Atp8b2
Organism: Mus musculus (translated from human by orthology)
Identifier: D3YXQ5

Regulation collected from pathway and interaction resources:
- Foxp3 (Forkhead box protein P3) regulates transcription of Atp8b2 [HTRIdb; PMID 20554955]
- Binding partners, no direction known: Tmem30a [HINT, IntAct; PMID 20947505, 20961850]; Tmem30b [HINT, IntAct; PMID 20947505, 20961850]